Organism: Punica granatum
Source: MapMan bin assignment (PLAZA 5.0)

Genes assigned to this bin (1):
- PGR102G2022

MapMan bin: Cytoskeleton organisation > microfilament network > actin polymerisation > Arp2/3 actin polymerization initiation complex > component ArpC3
Identifier: 20.2.2.1.5
Parent bin: Cytoskeleton organisation > microfilament network > actin polymerisation > Arp2/3 actin polymerization initiation complex
